Pyrimidine catabolism in Lelliottia amnigena
Subsystem of Lelliottia_amnigena_S3_bc3_testmultiplegenomes (TheMEMOLab/SalmonMicrobialGenomeAtlas_SMGA), a genome-scale metabolic model of Lelliottia amnigena. It holds 13 reactions and 13 genes.

1. ATP:2-deoxy-5-hydroxymethylcytidine-5-diphosphate phosphotransferase (2DOHMC5DPT)
   2-Deoxy-5-hydroxymethylcytidine-5-diphosphate + ATP <-> 2-Deoxy-5-hydroxymethylcytidine-5-triphosphate + ADP  (cytosol)
   Genes: Lelliottia_amnigena_S3_bc3__testmultiplegenomes.RAST.CDS.1210 or Lelliottia_amnigena_S3_bc3__testmultiplegenomes.RAST.CDS.1209

2. Cytosine Deaminase (CSND), EC 3.5.4.1
   cytosine + Water + proton -> Ammonium + uracil  (cytosol)
   Genes: Lelliottia_amnigena_S3_bc3__testmultiplegenomes.RAST.CDS.2113

3. Pyrimidine-Nucleoside Phosphorylase (Uracil) (PYNP2r), EC 2.4.2.2, 2.4.2.3
   hydrogenphosphate + Uridine <-> alpha-D-Ribose 1-phosphate + uracil  (cytosol)
   Genes: Lelliottia_amnigena_S3_bc3__testmultiplegenomes.RAST.CDS.2309

4. DUTP Diphosphatase (DUTPDP), EC 3.6.1.-, 3.6.1.23, 3.6.1.9
   dUTP + Water -> dUMP + proton + Diphosphate  (cytosol)
   Genes: Lelliottia_amnigena_S3_bc3__testmultiplegenomes.RAST.CDS.2650

5. 5-Nucleotidase (dUMP) (NTD1), EC 3.1.3.5, 3.1.3.89
   dUMP + Water -> Deoxyuridine + hydrogenphosphate  (cytosol)
   Genes: (Lelliottia_amnigena_S3_bc3__testmultiplegenomes.RAST.CDS.1483 or Lelliottia_amnigena_S3_bc3__testmultiplegenomes.RAST.CDS.1482) or (Lelliottia_amnigena_S3_bc3__testmultiplegenomes.RAST.CDS.1483 or Lelliottia_amnigena_S3_bc3__testmultiplegenomes.RAST.CDS.1482) or (Lelliottia_amnigena_S3_bc3__testmultiplegenomes.RAST.CDS.3562 or Lelliottia_amnigena_S3_bc3__testmultiplegenomes.RAST.CDS.4001) or (Lelliottia_amnigena_S3_bc3__testmultiplegenomes.RAST.CDS.1483 or Lelliottia_amnigena_S3_bc3__testmultiplegenomes.RAST.CDS.1482 or Lelliottia_amnigena_S3_bc3__testmultiplegenomes.RAST.CDS.1186 or Lelliottia_amnigena_S3_bc3__testmultiplegenomes.RAST.CDS.2356)

6. 5-Methylcytosine aminohydrolase (MCSNAH1r)
   5-Methylcytosine + Water + proton -> Ammonium + Thymine  (cytosol)
   Genes: Lelliottia_amnigena_S3_bc3__testmultiplegenomes.RAST.CDS.2113

7. Thymidine Phosphorylase (TMDPP), EC 2.4.2.2, 2.4.2.4
   hydrogenphosphate + Thymidine <-> 2-Deoxy-D-ribose 1-phosphate + Thymine  (cytosol)
   Genes: Lelliottia_amnigena_S3_bc3__testmultiplegenomes.RAST.CDS.3146

8. 5-Nucleotidase (UMP) (NTD2), EC 3.1.3.5
   Water + UMP -> hydrogenphosphate + Uridine  (cytosol)
   Genes: (Lelliottia_amnigena_S3_bc3__testmultiplegenomes.RAST.CDS.1482 or Lelliottia_amnigena_S3_bc3__testmultiplegenomes.RAST.CDS.2356 or Lelliottia_amnigena_S3_bc3__testmultiplegenomes.RAST.CDS.1186 or Lelliottia_amnigena_S3_bc3__testmultiplegenomes.RAST.CDS.1483) or (Lelliottia_amnigena_S3_bc3__testmultiplegenomes.RAST.CDS.3562 or Lelliottia_amnigena_S3_bc3__testmultiplegenomes.RAST.CDS.4001) or (Lelliottia_amnigena_S3_bc3__testmultiplegenomes.RAST.CDS.1482 or Lelliottia_amnigena_S3_bc3__testmultiplegenomes.RAST.CDS.1483)

9. 5-Nucleotidase (dCMP) (NTD3), EC 3.1.3.5, 3.1.3.89
   dCMP + Water -> Deoxycytidine + hydrogenphosphate  (cytosol)
   Genes: (Lelliottia_amnigena_S3_bc3__testmultiplegenomes.RAST.CDS.1483 or Lelliottia_amnigena_S3_bc3__testmultiplegenomes.RAST.CDS.1482) or (Lelliottia_amnigena_S3_bc3__testmultiplegenomes.RAST.CDS.3562 or Lelliottia_amnigena_S3_bc3__testmultiplegenomes.RAST.CDS.4001) or (Lelliottia_amnigena_S3_bc3__testmultiplegenomes.RAST.CDS.1483 or Lelliottia_amnigena_S3_bc3__testmultiplegenomes.RAST.CDS.2356 or Lelliottia_amnigena_S3_bc3__testmultiplegenomes.RAST.CDS.1482 or Lelliottia_amnigena_S3_bc3__testmultiplegenomes.RAST.CDS.1186)

10. Deoxycytidine Deaminase (DCYTD), EC 3.5.4.5
   Deoxycytidine + Water + proton -> Deoxyuridine + Ammonium  (cytosol)
   Genes: Lelliottia_amnigena_S3_bc3__testmultiplegenomes.RAST.CDS.931

11. 5-Nucleotidase (CMP) (NTD4), EC 3.1.3.5, 3.1.3.91
   CMP + Water -> Cytidine + hydrogenphosphate  (cytosol)
   Genes: (Lelliottia_amnigena_S3_bc3__testmultiplegenomes.RAST.CDS.1483 or Lelliottia_amnigena_S3_bc3__testmultiplegenomes.RAST.CDS.1482 or Lelliottia_amnigena_S3_bc3__testmultiplegenomes.RAST.CDS.2356 or Lelliottia_amnigena_S3_bc3__testmultiplegenomes.RAST.CDS.1186) or (Lelliottia_amnigena_S3_bc3__testmultiplegenomes.RAST.CDS.4001 or Lelliottia_amnigena_S3_bc3__testmultiplegenomes.RAST.CDS.3562) or (Lelliottia_amnigena_S3_bc3__testmultiplegenomes.RAST.CDS.1483 or Lelliottia_amnigena_S3_bc3__testmultiplegenomes.RAST.CDS.1482)

12. Cytidine Deaminase (CYTD), EC 3.5.4.5
   Cytidine + Water + proton -> Ammonium + Uridine  (cytosol)
   Genes: Lelliottia_amnigena_S3_bc3__testmultiplegenomes.RAST.CDS.931

13. 5-Nucleotidase (dTMP) (NTD5), EC 3.1.3.35, 3.1.3.5, 3.1.3.89
   dTMP + Water -> hydrogenphosphate + Thymidine  (cytosol)
   Genes: (Lelliottia_amnigena_S3_bc3__testmultiplegenomes.RAST.CDS.1186 or Lelliottia_amnigena_S3_bc3__testmultiplegenomes.RAST.CDS.1482 or Lelliottia_amnigena_S3_bc3__testmultiplegenomes.RAST.CDS.2356 or Lelliottia_amnigena_S3_bc3__testmultiplegenomes.RAST.CDS.1483) or (Lelliottia_amnigena_S3_bc3__testmultiplegenomes.RAST.CDS.3562 or Lelliottia_amnigena_S3_bc3__testmultiplegenomes.RAST.CDS.4001) or (Lelliottia_amnigena_S3_bc3__testmultiplegenomes.RAST.CDS.1482 or Lelliottia_amnigena_S3_bc3__testmultiplegenomes.RAST.CDS.1483)

Genes: Lelliottia_amnigena_S3_bc3__testmultiplegenomes.RAST.CDS.1210, Lelliottia_amnigena_S3_bc3__testmultiplegenomes.RAST.CDS.1209, Lelliottia_amnigena_S3_bc3__testmultiplegenomes.RAST.CDS.2113, Lelliottia_amnigena_S3_bc3__testmultiplegenomes.RAST.CDS.931, Lelliottia_amnigena_S3_bc3__testmultiplegenomes.RAST.CDS.2650, Lelliottia_amnigena_S3_bc3__testmultiplegenomes.RAST.CDS.1483, Lelliottia_amnigena_S3_bc3__testmultiplegenomes.RAST.CDS.1482, Lelliottia_amnigena_S3_bc3__testmultiplegenomes.RAST.CDS.3562, Lelliottia_amnigena_S3_bc3__testmultiplegenomes.RAST.CDS.4001, Lelliottia_amnigena_S3_bc3__testmultiplegenomes.RAST.CDS.1186, Lelliottia_amnigena_S3_bc3__testmultiplegenomes.RAST.CDS.2356, Lelliottia_amnigena_S3_bc3__testmultiplegenomes.RAST.CDS.2309, Lelliottia_amnigena_S3_bc3__testmultiplegenomes.RAST.CDS.3146